L-isoleucine biosynthesis in Haloferax volcanii DS2

Class: Amino-acid biosynthesis. Proteins placed by automatic annotation (unreviewed entries).

Sub-pathway: L-isoleucine from 2-oxobutanoate
Step 1 of 4: acetolactate synthase (EC 2.2.1.6). Genes: ilvB1 (HVO_1508, D4GYF4)
  2 pyruvate + H(+) = (2S)-2-acetolactate + CO2 [RHEA:25249]
Step 2 of 4: ketol-acid reductoisomerase (NADP(+)) (EC 1.1.1.86); ketol-acid reductoisomerase [NAD(P)(+)] (EC 1.1.1.383); ketol-acid reductoisomerase (NAD(+)) (EC 1.1.1.382). Genes: ilvC (HVO_1506, D4GYF2)
  (2R)-2,3-dihydroxy-3-methylbutanoate + NADP(+) = (2S)-2-acetolactate + NADPH + H(+) [RHEA:22068]
  (2R,3R)-2,3-dihydroxy-3-methylpentanoate + NADP(+) = (S)-2-ethyl-2-hydroxy-3-oxobutanoate + NADPH + H(+) [RHEA:13493]
  (2R)-2,3-dihydroxy-3-methylbutanoate + NAD(+) = (2S)-2-acetolactate + NADH + H(+) [RHEA:30627]
Step 3 of 4: dihydroxy-acid dehydratase (EC 4.2.1.9). Genes: ilvD (HVO_2646, D4GUY2)
  (2R,3R)-2,3-dihydroxy-3-methylpentanoate = (S)-3-methyl-2-oxopentanoate + H2O [RHEA:27694]
  (2R)-2,3-dihydroxy-3-methylbutanoate = 3-methyl-2-oxobutanoate + H2O [RHEA:24809]
Step 4 of 4: branched-chain-amino-acid transaminase (EC 2.6.1.42). Genes: ilvE (HVO_0329, D4GZV8)
  L-leucine + 2-oxoglutarate = 4-methyl-2-oxopentanoate + L-glutamate [RHEA:18321]
  L-isoleucine + 2-oxoglutarate = (S)-3-methyl-2-oxopentanoate + L-glutamate [RHEA:24801]
  L-valine + 2-oxoglutarate = 3-methyl-2-oxobutanoate + L-glutamate [RHEA:24813]

Not placed at a step:
Other members. Genes: ilvA1 (HVO_0464, D4GS04), ilvN (HVO_1507, D4GYF3)
